Citric Acid Cycle in Sporomusa malonica DSM 5090
Subsystem of EMBL GEMs Sporomusa malonica DSM 5090, a genome-scale metabolic model of Sporomusa malonica DSM 5090. It holds 7 reactions and 13 genes.
The model file names no subsystems; reactions are grouped by the subsystem or pathway that their identifiers have in BiGG, VMH, KEGG or MetaCyc, so a group may be only a fragment of its pathway.

1. Aconitase (ACONT), EC 4.2.1.3
   Citrate <=> Isocitrate  (cytosol)
   Genes: WP_084573705.1 or WP_084574480.1 or (WP_084573916.1 and WP_084576305.1)

2. Aconitase (half-reaction B, Isocitrate hydro-lyase) (ACONTb), EC 4.2.1.3
   Cis-Aconitate + H2O <=> Isocitrate  (cytosol)
   Genes: WP_084573705.1 or WP_084574475.1 or WP_084574480.1

3. Aconitase (half-reaction A, Citrate hydro-lyase) (ACONTa), EC 4.2.1.3
   Citrate <=> Cis-Aconitate + H2O  (cytosol)
   Genes: WP_084573705.1 or WP_084574475.1 or WP_084574480.1

4. Oxoglutarate dehydrogenase (dihydrolipoamide S-succinyltransferase) (AKGDb), EC 2.3.1.61
   CoA + S Succinyldihydrolipoamide => Succinyl-CoA + Dihydrolipoamide  (cytosol)

5. Citrate lyase (CITL), EC 4.1.3.6
   Citrate => Acetate + Oxaloacetate  (cytosol)
   Genes: (WP_084575585.1 and WP_084575959.1 and WP_084575960.1) or (WP_084575585.1 and WP_084575959.1 and WP_084577299.1) or (WP_084575585.1 and WP_084575960.1 and WP_084577298.1) or (WP_084575585.1 and WP_084577298.1 and WP_084577299.1)

6. Malate dehydrogenase (MDH), EC 1.1.1.37
   L-Malate + NAD+ <=> H+ + NADH + Oxaloacetate  (cytosol)
   Genes: WP_084574693.1

7. Fumarase (FUM), EC 4.2.1.2
   Fumarate + H2O <=> L-Malate  (cytosol)
   Genes: WP_084577293.1 and WP_084577294.1